Pathway: Fatty acid degradation - Encephalitozoon romaleae
KEGG pathway ero00071
Organism: Encephalitozoon romaleae (Eukaryotes > Fungi > Fungi incertae sedis > Microsporidia)
Genes are placed on KEGG's reference pathway by orthology. The organism may not use every step.
Class: Metabolism > Lipid metabolism

Reactions
- 3-Oxopalmitoyl-CoA <=> Tetradecanoyl-CoA + Acetyl-CoA. Tetradecanoyl-CoA + Acetyl-CoA <=> CoA + 3-Oxopalmitoyl-CoA (R03991, EC 2.3.1.16). Catalysed by acetyl-CoA acyltransferase 1: EROM_060890.
- 3-Oxotetradecanoyl-CoA <=> Lauroyl-CoA + Acetyl-CoA. Lauroyl-CoA + Acetyl-CoA <=> CoA + 3-Oxotetradecanoyl-CoA (R03858, EC 2.3.1.16). Catalysed by acetyl-CoA acyltransferase 1: EROM_060890.
- 3-Oxododecanoyl-CoA <=> Decanoyl-CoA + Acetyl-CoA. Decanoyl-CoA + Acetyl-CoA <=> CoA + 3-Oxododecanoyl-CoA (R04742, EC 2.3.1.16). Catalysed by acetyl-CoA acyltransferase 1: EROM_060890.
- 3-Oxodecanoyl-CoA <=> Octanoyl-CoA + Acetyl-CoA. Octanoyl-CoA + Acetyl-CoA <=> CoA + 3-Oxodecanoyl-CoA (R03778, EC 2.3.1.16). Catalysed by acetyl-CoA acyltransferase 1: EROM_060890.
- 3-Oxooctanoyl-CoA <=> Hexanoyl-CoA + Acetyl-CoA. Hexanoyl-CoA + Acetyl-CoA <=> CoA + 3-Oxooctanoyl-CoA (R04747, EC 2.3.1.16). Catalysed by acetyl-CoA acyltransferase 1: EROM_060890.
- 3-Oxohexanoyl-CoA <=> Butanoyl-CoA + Acetyl-CoA. Acetyl-CoA + Butanoyl-CoA <=> CoA + 3-Oxohexanoyl-CoA (R01177, EC 2.3.1.16). Catalysed by acetyl-CoA acyltransferase 1: EROM_060890.
- Acetoacetyl-CoA <=> Acetyl-CoA. 2 Acetyl-CoA <=> CoA + Acetoacetyl-CoA (R00238, EC 2.3.1.16). Catalysed by acetyl-CoA acyltransferase 1: EROM_060890.
- Hexadecanoic acid <=> Palmitoyl-CoA. ATP + Hexadecanoic acid + CoA <=> AMP + Palmitoyl-CoA + Diphosphate (R01280, EC 6.2.1.3). Catalysed by long-chain-fatty-acid---CoA ligase: EROM_100770, EROM_100790.

Modules complete in this genome
- beta-Oxidation, acyl-CoA synthesis (M00086)
